IMP biosynthesis via de novo pathway in Kineobactrum sediminis

Class: Purine metabolism. Proteins placed by automatic annotation (unreviewed entries).

Sub-pathway: IMP from 5-formamido-1-(5-phospho-D-ribosyl)imidazole-4-carboxamide
Step 1 of 1: IMP cyclohydrolase (EC 3.5.4.10); phosphoribosylaminoimidazolecarboxamide formyltransferase (EC 2.1.2.3). Genes: purH (CWI75_17480, A0A2N5XY46)
  IMP + H2O = 5-formamido-1-(5-phospho-D-ribosyl)imidazole-4-carboxamide [RHEA:18445]
  (6R)-10-formyltetrahydrofolate + 5-amino-1-(5-phospho-beta-D-ribosyl)imidazole-4-carboxamide = 5-formamido-1-(5-phospho-D-ribosyl)imidazole-4-carboxamide + (6S)-5,6,7,8-tetrahydrofolate [RHEA:22192]

Sub-pathway: N(1)-(5-phospho-D-ribosyl)glycinamide from 5-phospho-alpha-D-ribose 1-diphosphate
Step 1 of 2: amidophosphoribosyltransferase (EC 2.4.2.14). Genes: purF (CWI75_09180, A0A2N5Y2W7)
  5-phospho-beta-D-ribosylamine + L-glutamate + diphosphate = 5-phospho-alpha-D-ribose 1-diphosphate + L-glutamine + H2O [RHEA:14905]
Step 2 of 2: phosphoribosylamine--glycine ligase (EC 6.3.4.13). Genes: purD (CWI75_17475, A0A2N5XY61)
  5-phospho-beta-D-ribosylamine + glycine + ATP = N(1)-(5-phospho-beta-D-ribosyl)glycinamide + ADP + phosphate + H(+) [RHEA:17453]

Sub-pathway: N(2)-formyl-N(1)-(5-phospho-D-ribosyl)glycinamide from N(1)-(5-phospho-D-ribosyl)glycinamide (10-formyl THF route)
Step 1 of 1: phosphoribosylglycinamide formyltransferase 1 (EC 2.1.2.2). Genes: purN (CWI75_12470, A0A2N5Y0I8)
  N(1)-(5-phospho-beta-D-ribosyl)glycinamide + (6R)-10-formyltetrahydrofolate = N(2)-formyl-N(1)-(5-phospho-beta-D-ribosyl)glycinamide + (6S)-5,6,7,8-tetrahydrofolate + H(+) [RHEA:15053]

Sub-pathway: N(2)-formyl-N(1)-(5-phospho-D-ribosyl)glycinamide from N(1)-(5-phospho-D-ribosyl)glycinamide (formate route)
Step 1 of 1: phosphoribosylglycinamide formyltransferase 2 (EC 6.3.1.21). Genes: purT (CWI75_15805, A0A2N5XZB8)
  N(1)-(5-phospho-beta-D-ribosyl)glycinamide + formate + ATP = N(2)-formyl-N(1)-(5-phospho-beta-D-ribosyl)glycinamide + ADP + phosphate + H(+) [RHEA:24829]

Sub-pathway: 5-amino-1-(5-phospho-D-ribosyl)imidazole from N(2)-formyl-N(1)-(5-phospho-D-ribosyl)glycinamide
Step 1 of 2: phosphoribosylformylglycinamidine synthase (EC 6.3.5.3). Genes: purL (CWI75_16065, A0A2N5XYX8)
  N(2)-formyl-N(1)-(5-phospho-beta-D-ribosyl)glycinamide + L-glutamine + ATP + H2O = 2-formamido-N(1)-(5-O-phospho-beta-D-ribosyl)acetamidine + L-glutamate + ADP + phosphate + H(+) [RHEA:17129]
Step 2 of 2: phosphoribosylformylglycinamidine cyclo-ligase (EC 6.3.3.1). Genes: purM (CWI75_12475, A0A2N5Y0K0)
  2-formamido-N(1)-(5-O-phospho-beta-D-ribosyl)acetamidine + ATP = 5-amino-1-(5-phospho-beta-D-ribosyl)imidazole + ADP + phosphate + H(+) [RHEA:23032]

Sub-pathway: 5-amino-1-(5-phospho-D-ribosyl)imidazole-4-carboxylate from 5-amino-1-(5-phospho-D-ribosyl)imidazole (N5-CAIR route)
Step 1 of 2: 5-(carboxyamino)imidazole ribonucleotide synthase (EC 6.3.4.18). Genes: purK (CWI75_01745, A0A2N5Y6V6)
  5-amino-1-(5-phospho-beta-D-ribosyl)imidazole + hydrogencarbonate + ATP = 5-carboxyamino-1-(5-phospho-D-ribosyl)imidazole + ADP + phosphate + 2 H(+) [RHEA:19317]
Step 2 of 2: 5-(carboxyamino)imidazole ribonucleotide mutase (EC 5.4.99.18). Genes: purE (CWI75_01750, A0A2N5Y6T2)
  5-carboxyamino-1-(5-phospho-D-ribosyl)imidazole + H(+) = 5-amino-1-(5-phospho-D-ribosyl)imidazole-4-carboxylate [RHEA:13193]

Sub-pathway: 5-amino-1-(5-phospho-D-ribosyl)imidazole-4-carboxamide from 5-amino-1-(5-phospho-D-ribosyl)imidazole-4-carboxylate
Step 1 of 2: phosphoribosylaminoimidazolesuccinocarboxamide synthase (EC 6.3.2.6). Genes: purC (CWI75_07100, A0A2N5Y449)
  5-amino-1-(5-phospho-D-ribosyl)imidazole-4-carboxylate + L-aspartate + ATP = (2S)-2-[5-amino-1-(5-phospho-beta-D-ribosyl)imidazole-4-carboxamido]succinate + ADP + phosphate + 2 H(+) [RHEA:22628]
Step 2 of 2: adenylosuccinate lyase (EC 4.3.2.2). Genes: CWI75_08525 (A0A2N5Y2N3)
  N(6)-(1,2-dicarboxyethyl)-AMP = fumarate + AMP [RHEA:16853]
  (2S)-2-[5-amino-1-(5-phospho-beta-D-ribosyl)imidazole-4-carboxamido]succinate = 5-amino-1-(5-phospho-beta-D-ribosyl)imidazole-4-carboxamide + fumarate [RHEA:23920]

Sub-pathway: formate from 10-formyl-5,6,7,8-tetrahydrofolate
Step 1 of 1: formyltetrahydrofolate deformylase (EC 3.5.1.10). Genes: purU (CWI75_13190, A0A2N5Y0X8)
  (6R)-10-formyltetrahydrofolate + H2O = (6S)-5,6,7,8-tetrahydrofolate + formate + H(+) [RHEA:19833]
